Alpha-ribazole biosynthesis in Maritimibacter harenae

Class: Nucleoside biosynthesis. Proteins placed by automatic annotation (unreviewed entries).

Sub-pathway: alpha-ribazole from 5,6-dimethylbenzimidazole
Step 1 of 2: nicotinate-nucleotide--dimethylbenzimidazole phosphoribosyltransferase (EC 2.4.2.21). Genes: cobT (GQE99_13615, A0A845M1Z0)
  5,6-dimethylbenzimidazole + nicotinate beta-D-ribonucleotide = alpha-ribazole 5'-phosphate + nicotinate + H(+) [RHEA:11196]
